Spermidine biosynthesis in Neisseria wadsworthii 9715

Class: Amine and polyamine biosynthesis. Proteins placed by automatic annotation (unreviewed entries).

Sub-pathway: spermidine from putrescine
Step 1 of 1: spermidine synthase (EC 2.5.1.16). Genes: speE2 (HMPREF9370_2522, G4CTW2)
  S-adenosyl 3-(methylsulfanyl)propylamine + putrescine = S-methyl-5'-thioadenosine + spermidine + H(+) [RHEA:12721]
